External stimuli response > temperature > heat response > organellar chaperone (Clp-p/Clp-m)
Erigeron canadensis, MapMan bin assignment (PLAZA 5.0)

Identifier: 26.4.2.4
Parent bin: External stimuli response > temperature > heat response

Genes assigned to this bin (2):
- ECA246G4473
- ECA238G2851
